L-histidine biosynthesis in Ewingella americana

Class: Amino-acid biosynthesis. Proteins placed by automatic annotation (unreviewed entries).

Sub-pathway: L-histidine from 5-phospho-alpha-D-ribose 1-diphosphate
Step 1 of 9: ATP phosphoribosyltransferase (EC 2.4.2.17). Genes: hisG (EAH77_00790, A0A502GU93)
  1-(5-phospho-beta-D-ribosyl)-ATP + diphosphate = 5-phospho-alpha-D-ribose 1-diphosphate + ATP [RHEA:18473]
Step 3 of 9: phosphoribosyl-AMP cyclohydrolase (EC 3.5.4.19); phosphoribosyl-ATP diphosphatase (EC 3.6.1.31). Genes: hisI (EAH77_00825, A0A502GTR6)
  1-(5-phospho-beta-D-ribosyl)-5'-AMP + H2O = 1-(5-phospho-beta-D-ribosyl)-5-[(5-phospho-beta-D-ribosylamino)methylideneamino]imidazole-4-carboxamide [RHEA:20049]
  1-(5-phospho-beta-D-ribosyl)-ATP + H2O = 1-(5-phospho-beta-D-ribosyl)-5'-AMP + diphosphate + H(+) [RHEA:22828]
Step 4 of 9: 1-(5-phosphoribosyl)-5-[(5-phosphoribosylamino)methylideneamino]imidazole-4-carboxamide isomerase (EC 5.3.1.16). Genes: hisA (EAH77_00815, A0A502GT10)
  1-(5-phospho-beta-D-ribosyl)-5-[(5-phospho-beta-D-ribosylamino)methylideneamino]imidazole-4-carboxamide = 5-[(5-phospho-1-deoxy-D-ribulos-1-ylimino)methylamino]-1-(5-phospho-beta-D-ribosyl)imidazole-4-carboxamide [RHEA:15469]
Step 5 of 9: imidazole glycerol-phosphate synthase (EC 4.3.2.10). Genes: hisF (EAH77_00820, A0A502GV20)
  5-[(5-phospho-1-deoxy-D-ribulos-1-ylimino)methylamino]-1-(5-phospho-beta-D-ribosyl)imidazole-4-carboxamide + L-glutamine = D-erythro-1-(imidazol-4-yl)glycerol 3-phosphate + 5-amino-1-(5-phospho-beta-D-ribosyl)imidazole-4-carboxamide + L-glutamate + H(+) [RHEA:24793]
Step 5 of 9: imidazole glycerol-phosphate synthase (EC 4.3.2.10); glutaminase (EC 3.5.1.2). Genes: hisH (EAH77_00810, A0A502GSH5)
  5-[(5-phospho-1-deoxy-D-ribulos-1-ylimino)methylamino]-1-(5-phospho-beta-D-ribosyl)imidazole-4-carboxamide + L-glutamine = D-erythro-1-(imidazol-4-yl)glycerol 3-phosphate + 5-amino-1-(5-phospho-beta-D-ribosyl)imidazole-4-carboxamide + L-glutamate + H(+) [RHEA:24793]
  L-glutamine + H2O = L-glutamate + NH4(+) [RHEA:15889]
Step 6 of 9: imidazoleglycerol-phosphate dehydratase (EC 4.2.1.19); histidinol-phosphatase (EC 3.1.3.15). Genes: hisB (EAH77_00805, A0A502GV16)
  D-erythro-1-(imidazol-4-yl)glycerol 3-phosphate = 3-(imidazol-4-yl)-2-oxopropyl phosphate + H2O [RHEA:11040]
  L-histidinol phosphate + H2O = L-histidinol + phosphate [RHEA:14465]
Step 7 of 9: histidinol-phosphate transaminase (EC 2.6.1.9). Genes: hisC (EAH77_00800, A0A502GTN2)
  L-histidinol phosphate + 2-oxoglutarate = 3-(imidazol-4-yl)-2-oxopropyl phosphate + L-glutamate [RHEA:23744]
Step 9 of 9: histidinol dehydrogenase (EC 1.1.1.23). Genes: hisD (EAH77_00795, A0A502GSB9)
  L-histidinol + 2 NAD(+) + H2O = L-histidine + 2 NADH + 3 H(+) [RHEA:20641]
